Coenzyme A biosynthesis in Ornithinimicrobium pratense

Class: Cofactor biosynthesis. Proteins placed by automatic annotation (unreviewed entries).

Sub-pathway: CoA from (R)-pantothenate
Step 1 of 5: pantothenate kinase (EC 2.7.1.33). Genes: coaA (FY030_02690, A0A5J6V254)
  (R)-pantothenate + ATP = (R)-4'-phosphopantothenate + ADP + H(+) [RHEA:16373]
Step 3 of 5: phosphopantothenoylcysteine decarboxylase (EC 4.1.1.36); phosphopantothenate--cysteine ligase (CTP) (EC 6.3.2.5). Genes: coaBC (FY030_08715, A0A5J6V4D5)
  N-[(R)-4-phosphopantothenoyl]-L-cysteine + H(+) = (R)-4'-phosphopantetheine + CO2 [RHEA:16793]
  (R)-4'-phosphopantothenate + L-cysteine + CTP = N-[(R)-4-phosphopantothenoyl]-L-cysteine + CMP + diphosphate + H(+) [RHEA:19397]
Step 4 of 5: pantetheine-phosphate adenylyltransferase (EC 2.7.7.3). Genes: coaD (FY030_09985, A0A5J6V790)
  (R)-4'-phosphopantetheine + ATP + H(+) = 3'-dephospho-CoA + diphosphate [RHEA:19801]
Step 5 of 5: dephospho-CoA kinase (EC 2.7.1.24). Genes: coaE (FY030_04805, A0A5J6V4X2)
  3'-dephospho-CoA + ATP = ADP + CoA + H(+) [RHEA:18245]
